EMBL GEMs Starkeya novella DSM 506: TCA cycle
Organism: Starkeya novella DSM 506
4 reactions and 5 genes.
The model file names no subsystems; reactions are grouped by the subsystem or pathway that their identifiers have in BiGG, VMH, KEGG or MetaCyc, so a group may be only a fragment of its pathway.

1. FRD5, EC 1.3.99.1
   Fumarate + Menaquinol 6 => Succinate + Menaquinone 6  (cytosol)

2. Pyruvate carboxylase (PC), EC 6.4.1.1
   ATP + Bicarbonate + Pyruvate => ADP + H+ + Oxaloacetate + Phosphate  (cytosol)
   Genes: WP_013167939.1 or (WP_013165203.1 and WP_013166387.1)

3. Pyruvate dehydrogenase (dihydrolipoamide dehydrogenase) reversible (PDHcr), EC 1.8.1.4
   Nicotinamide adenine dinucleotide + Dihydrolipoamide => H+ + Nicotinamide adenine dinucleotide - reduced + Lipoamide  (cytosol)
   Genes: WP_013166599.1 or WP_013168078.1

4. Oxoglutarate dehydrogenase (lipoamide) (AKGDa), EC 1.2.4.2
   2-Oxoglutarate + H+ + Lipoamide <=> CO2 + S Succinyldihydrolipoamide  (cytosol)